MapMan bin: Protein modification > glycosylation > N-linked glycosylation > DPMS dolichol-phosphate-mannose synthase complex > membrane-anchor component DPMS2
Species: Triticum turgidum
Database: MapMan bin assignment (PLAZA 5.0)
Identifier: 18.1.1.2.2
Parent bin: Protein modification > glycosylation > N-linked glycosylation > DPMS dolichol-phosphate-mannose synthase complex

Genes assigned to this bin (2):
- TRITD4Bv1G025420
- TRITD4Av1G178700
